MapMan bin: Protein modification > glycosylation > N-linked glycosylation > dolichol-phosphate-linked oligosaccharide precursor assembly
Species: Dioscorea dumetorum
Database: MapMan bin assignment (PLAZA 5.0)
Identifier: 18.1.1.4
Parent bin: Protein modification > glycosylation > N-linked glycosylation
Child terms with annotated genes: Protein modification > glycosylation > N-linked glycosylation > dolichol-phosphate-linked oligosaccharide precursor assembly > UDP-N-acetylglucosamine-phosphate transferase (ALG7) (2); Protein modification > glycosylation > N-linked glycosylation > dolichol-phosphate-linked oligosaccharide precursor assembly > alpha-1,3-glucosyltransferase (ALG8) (2); Protein modification > glycosylation > N-linked glycosylation > dolichol-phosphate-linked oligosaccharide precursor assembly > alpha-1,2 glucosyltransferase (ALG10) (2); Protein modification > glycosylation > N-linked glycosylation > dolichol-phosphate-linked oligosaccharide precursor assembly > flippase (RFT1) (2); Protein modification > glycosylation > N-linked glycosylation > dolichol-phosphate-linked oligosaccharide precursor assembly > ALG13-ALG14 UDP-N-acetylglucosamine transferase heterodimer (3); Protein modification > glycosylation > N-linked glycosylation > dolichol-phosphate-linked oligosaccharide precursor assembly > beta-1,4-mannosyl-transferase (ALG1) (1); Protein modification > glycosylation > N-linked glycosylation > dolichol-phosphate-linked oligosaccharide precursor assembly > alpha-1,3/1,6-mannosyltransferase (ALG2) (2); Protein modification > glycosylation > N-linked glycosylation > dolichol-phosphate-linked oligosaccharide precursor assembly > alpha-1,2-mannosyltransferase (ALG11) (1); Protein modification > glycosylation > N-linked glycosylation > dolichol-phosphate-linked oligosaccharide precursor assembly > alpha-1,6 mannosyltransferase (ALG12) (1); Protein modification > glycosylation > N-linked glycosylation > dolichol-phosphate-linked oligosaccharide precursor assembly > alpha-1,3-mannosyltransferase (ALG3) (1); Protein modification > glycosylation > N-linked glycosylation > dolichol-phosphate-linked oligosaccharide precursor assembly > alpha-1,2-mannosyltransferase (ALG9) (2); Protein modification > glycosylation > N-linked glycosylation > dolichol-phosphate-linked oligosaccharide precursor assembly > alpha-1,3-glucosyltransferase (ALG6) (1)

Protein modification > glycosylation > N-linked glycosylation > dolichol-phosphate-linked oligosaccharide precursor assembly > UDP-N-acetylglucosamine-phosphate transferase (ALG7) (2):
- DDU009G0026
- DDU256G0611

Protein modification > glycosylation > N-linked glycosylation > dolichol-phosphate-linked oligosaccharide precursor assembly > alpha-1,3-glucosyltransferase (ALG8) (2):
- DDU038G0013
- DDU102G0297

Protein modification > glycosylation > N-linked glycosylation > dolichol-phosphate-linked oligosaccharide precursor assembly > alpha-1,2 glucosyltransferase (ALG10) (2):
DDU010G0017, DDU059G0358

Protein modification > glycosylation > N-linked glycosylation > dolichol-phosphate-linked oligosaccharide precursor assembly > flippase (RFT1) (2):
DDU102G0036, DDU598G0008

Protein modification > glycosylation > N-linked glycosylation > dolichol-phosphate-linked oligosaccharide precursor assembly > ALG13-ALG14 UDP-N-acetylglucosamine transferase heterodimer (3):
- DDU038G0009
- DDU506G0155
- DDU102G0201

Protein modification > glycosylation > N-linked glycosylation > dolichol-phosphate-linked oligosaccharide precursor assembly > beta-1,4-mannosyl-transferase (ALG1) (1):
- DDU801G0314

Protein modification > glycosylation > N-linked glycosylation > dolichol-phosphate-linked oligosaccharide precursor assembly > alpha-1,3/1,6-mannosyltransferase (ALG2) (2):
DDU524G0191, DDU058G0002

Protein modification > glycosylation > N-linked glycosylation > dolichol-phosphate-linked oligosaccharide precursor assembly > alpha-1,2-mannosyltransferase (ALG11) (1):
- DDU389G0032

Protein modification > glycosylation > N-linked glycosylation > dolichol-phosphate-linked oligosaccharide precursor assembly > alpha-1,6 mannosyltransferase (ALG12) (1):
DDU102G0168

Protein modification > glycosylation > N-linked glycosylation > dolichol-phosphate-linked oligosaccharide precursor assembly > alpha-1,3-mannosyltransferase (ALG3) (1):
DDU775G0360

Protein modification > glycosylation > N-linked glycosylation > dolichol-phosphate-linked oligosaccharide precursor assembly > alpha-1,2-mannosyltransferase (ALG9) (2):
DDU521G0229, DDU535G0004

Protein modification > glycosylation > N-linked glycosylation > dolichol-phosphate-linked oligosaccharide precursor assembly > alpha-1,3-glucosyltransferase (ALG6) (1):
- DDU256G0222
